One subsystem of AGORA2 Bacillus subtilis ERR2221132, a genome-scale metabolic model of Bacillus subtilis ERR2221132, version 2.01: 12 reactions and 14 genes.

1. 4-amino-5-hydroxymethyl-2-methylpyrimidine synthetase
   5-amino-1-(5-phospho-D-ribosyl)imidazole + H2O → 4-Amino-5-hydroxymethyl-2-methylpyrimidine + glycolaldehyde + 0.5 O2 + phosphate  (cytosol)
   Genes: ERR2221132.contigs.RAST.CDS.1219
   MetaNetX MNXR80464

2. hydroxymethylpyrimidine kinase (ATP), EC 2.7.1.49
   4-Amino-5-hydroxymethyl-2-methylpyrimidine + ATP → 4-Amino-2-methyl-5-phosphomethylpyrimidine + ADP + H+  (cytosol)
   Genes: ERR2221132.contigs.RAST.CDS.922
   MetaNetX MNXR2985

3. phosphomethylpyrimidine kinase, EC 2.7.4.7
   4-Amino-2-methyl-5-phosphomethylpyrimidine + ATP → 2-Methyl-4-amino-5-hydroxymethylpyrimidine diphosphate + ADP  (cytosol)
   Genes: ERR2221132.contigs.RAST.CDS.922
   MetaNetX MNXR69768

4. thiamine-phosphate diphosphorylase, EC 2.5.1.3
   2-Methyl-4-amino-5-hydroxymethylpyrimidine diphosphate + 4-Methyl-5-(2-phosphoethyl)-thiazole + H+ → Diphosphate + Thiamin monophosphate  (cytosol)
   Genes: ERR2221132.contigs.RAST.CDS.2436
   MetaNetX MNXR55960

5. thiamine-phosphate kinase, EC 2.7.4.16
   ATP + Thiamin monophosphate → ADP + Thiamine diphosphate  (cytosol)
   Genes: ERR2221132.contigs.RAST.CDS.1519

6. 4-amino-2-methyl-5-phosphomethylpyrimidine synthetase
   5-amino-1-(5-phospho-D-ribosyl)imidazole + H2O + NAD+ → 4-Amino-2-methyl-5-phosphomethylpyrimidine + 2 Formate + 3 H+ + NADH  (cytosol)
   MetaNetX MNXR68362

7. Glycine oxidase, EC 1.4.3.19
   Glycine + O2 → Hydrogen peroxide + Iminoglycine  (cytosol)
   Genes: ERR2221132.contigs.RAST.CDS.926
   MetaNetX MNXR94114

8. Glycine oxidase, EC 1.4.3.19, 1.4.3.3
   Glycine + H2O + O2 → glyoxylate + Hydrogen peroxide + Ammonium  (cytosol)
   Genes: ERR2221132.contigs.RAST.CDS.926

9. thiazole phosphate synthesis
   ATP + L-cysteine + 1-deoxy-D-xylulose 5-phosphate + L-tyrosine → 4-Hydroxy-benzyl alcohol + 4-Methyl-5-(2-phosphoethyl)-thiazole + L-alanine + AMP + CO2 + H2O + H+ + Diphosphate  (cytosol)
   Genes: (ERR2221132.contigs.RAST.CDS.546 or ERR2221132.contigs.RAST.CDS.3405 or ERR2221132.contigs.RAST.CDS.3365) and unknown gene and ERR2221132.contigs.RAST.CDS.923 and ERR2221132.contigs.RAST.CDS.925 and unknown gene and ERR2221132.contigs.RAST.CDS.924
   MetaNetX MNXR69971

10. Thiamin Pyrophosphokinase (Ec 2.7.6.2)
   ATP + Thiamin → AMP + H+ + Thiamine diphosphate  (cytosol)
   Genes: ERR2221132.contigs.RAST.CDS.1941
   KEGG R00619; MetaNetX MNXR104886

11. thiaminase, EC 3.5.99.2
   H2O + Thiamin → 4-Amino-5-hydroxymethyl-2-methylpyrimidine + 4-Methyl-5-(2-hydroxyethyl)-thiazole + H+  (cytosol)
   Genes: ERR2221132.contigs.RAST.CDS.928
   MetaNetX MNXR5106

12. hydroxyethylthiazole kinase, EC 2.7.1.50
   4-Methyl-5-(2-hydroxyethyl)-thiazole + ATP → 4-Methyl-5-(2-phosphoethyl)-thiazole + ADP + H+  (cytosol)
   Genes: ERR2221132.contigs.RAST.CDS.2435
   MetaNetX MNXR2946

Genes: ERR2221132.contigs.RAST.CDS.1219, ERR2221132.contigs.RAST.CDS.926, ERR2221132.contigs.RAST.CDS.2435, ERR2221132.contigs.RAST.CDS.922, ERR2221132.contigs.RAST.CDS.546, ERR2221132.contigs.RAST.CDS.3405, ERR2221132.contigs.RAST.CDS.3365, ERR2221132.contigs.RAST.CDS.923, ERR2221132.contigs.RAST.CDS.925, ERR2221132.contigs.RAST.CDS.924, ERR2221132.contigs.RAST.CDS.1941, ERR2221132.contigs.RAST.CDS.928, ERR2221132.contigs.RAST.CDS.1519, ERR2221132.contigs.RAST.CDS.2436

Subsystem: Thiamine metabolism